L-methionine salvage cycle I (bacteria and plants)

Organism: Theobroma cacao
Source: CocoaCyc enzyme list, placed on PMN pathways by enzyme name (computationally predicted pathway/genome database)

Identifier: PWY-7528
Synonyms: 5'-methylthioadenosine cycle; MTA cycle; Yang cycle
Pathway class: L-methionine Salvage
Sub-pathways: S-methyl-5'-thioadenosine degradation I; spermidine biosynthesis I; S-adenosyl-L-methionine biosynthesis
Evidence in the reference record: computational

Summary (from the reference record of this pathway):
The biosynthesis of several important metabolites involves the consumption of L-methionine through the utilization of S-adenosyl-L-methionine (SAM), in a reaction that releases S-methyl-5'-thioadenosine (MTA). These metabilites include polyamines (see spermine biosynthesis, spermidine biosynthesis I and aminopropylcadaverine biosynthesis), ethene (see ethylene biosynthesis I (plants)), and bacterial auto-inducers (see autoinducer AI-1 biosynthesis). S-methyl-5'-thioadenosine is a strong inhibitor of polyamine biosynthesis and transmethylation reactions, and its concentration is tightly regulated through the methionine salvage cycle, where MTA is recycled through a series of reactions back to L-methionine. The methionine salvage pathway, also called the Yang cycle, is present with some variations in all types of organisms [PMID 19946895] (Escherichia coli is a notorious exception). It has been partially characterized from a number of organisms, including bacteria [PMID 8227039, 7852397, 8694776, 9880484, 11371200], plants, yeast [PMID 3906034], protozoal parasites [PMID 8585735, 11443076] and rat [PMID 7007366, 7068632, 7852397]. The pathway was best studied in the Gram-negative bacterium Klebsiella pneumoniae. While most of the pathway is conserved among all organisms, several variants exist that differ in the initial steps of the pathway, between S-methyl-5'-thioadenosine (MTA) and 5-(methylthio)ribulose 1-phosphate (MTRP). These variants, describing bacteria and plants, higher eukaryotes, and protozoa, are described by several pathways under S-methyl-5'-thioadenosine Degradation. This metabolic differences in the early steps of the methionine salvage pathway are being exploited for developing new drugs targeted against pathogenic microorganisms [PMID 2854458, 2153115, 1929327]. Several variants of the methionine salvage cycle are available in MetaCyc. The pathway shown here operates in bacteria and plants and includes polyamine biosynthesis. About This Pathway The pathway shown here depicts the formation of MTA by the production of the polyamine spermidine, although MTA is also formed during the biosynthesis of other polyamines. Unlike in higher eukaryotes, where the recycling of MTA to methionine starts with phosphorolytic cleavage by EC 2.4.2.28, S-methyl-5′-thioadenosine phosphorylase to yield S-(methyl-5-thio-α-D-ribose 1-phosphate, in most bacteria and plants this conversion is achieved by the action of two enzymes - EC 3.2.2.16, methylthioadenosine nucleosidase and EC 2.7.1.100, S-methyl-5-thioribose kinase, via the intermediate S-methyl-5-thio-D-ribose [PMID 8694776, 10574451] (see S-methyl-5'-thioadenosine degradation I). Once S-(methyl-5-thio-α-D-ribose 1-phosphate is formed, it is recycled back to L-methionine in 6 steps, comprising an isomerase, a dehydratase, an enolase, a phosphatase, an oxygenase, and a transaminase. The last enzyme, a glutamine-dependent transaminase, produces the byproduct 2-oxoglutaramate, which is believed to be toxic. Thus an additional enzyme, an ω-amidase that converts the latter to 2-oxoglutarate, is also considered a part of the pathway [PMID 24837359]. A few notes of interest about the enzymes of this pathway At least in some strains, such as Bacillus subtilis, EC 5.3.2.5, 2,3-diketo-5-methylthiopentyl-1-phosphate enolase, is a one of the few members of the RubisCO protein family [PMID 17352497]. The reaction catalyzed by EC 1.13.11.54, acireductone dioxygenase [iron(II)-requiring], can occur non-enzymatically in the presence of air. It is yet unknown whether the non-enzymatic reaction occurs in vivo [PMID 7852397]. If the enzyme that usually catalyzes this reaction binds a Ni2+ instead of Fe2+, it catalyzes a different reaction (EC 1.13.11.53, acireductone dioxygenase (Ni2+-requiring)), forming a shunt of the methionine salvage pathway (see 3-methylthiopropanoate biosynthesis) [PMID 7852397, 9880484, 11371200]. While the purpose of this shunt is yet unknown, it has been suggested that it may provide a mechanism for regulating L-methionine levels in vivo [PMID 11371200]. In some organisms, such as Klebsiella oxytoca, the reactions catalyzed by EC 5.3.2.5, 2,3-diketo-5-methylthiopentyl-1-phosphate enolase (MtnW) and EC 3.1.3.87, 2-hydroxy-3-keto-5-methylthiopentenyl-1-phosphate phosphatase (MtnX) are catalyzed by a single enzyme, EC 3.1.3.77, acireductone synthase (MtnC).

Reactions in order:
[S-adenosyl-L-methionine biosynthesis]
1. ATP + L-methionine + H2O => S-adenosyl-L-methionine + phosphate + diphosphate (EC 2.5.1.6; S-ADENMETSYN-RXN)
   enzyme: methionine adenosyltransferase, encoded by Thecc.05G328200, Thecc.01G322800, Thecc.05G068700, Thecc.04G311300
[spermidine biosynthesis I]
2. S-adenosyl-L-methionine + H+ => S-adenosyl 3-(methylsulfanyl)propylamine + CO2 (EC 4.1.1.50; SAMDECARB-RXN)
   enzyme: S-adenosylmethionine decarboxylase, encoded by Thecc.09G155500, Thecc.04G271800, Thecc.04G145800, Thecc.02G316900
3. putrescine + S-adenosyl 3-(methylsulfanyl)propylamine => H+ + spermidine + S-methyl-5'-thioadenosine (EC 2.5.1.16; SPERMIDINESYN-RXN)
   enzyme: spermidine synthase, encoded by Thecc.10G102900, Thecc.02G244600, Thecc.03G009100, Thecc.05G118200, Thecc.04G007300, Thecc.03G008800
[S-methyl-5'-thioadenosine degradation I]
4. S-methyl-5'-thioadenosine + H2O => 5-(methylsulfanyl)-D-ribose + adenine (EC 3.2.2.9, 3.2.2.16; METHYLTHIOADENOSINE-NUCLEOSIDASE-RXN)
   enzyme: 5'-methylthioadenosine nucleosidase, encoded by Thecc.02G068100, Thecc.10G093800, Thecc.05G215200, Thecc.09G106200
5. ATP + 5-(methylsulfanyl)-D-ribose => H+ + ADP + S-methyl-5-thio-α-D-ribose 1-phosphate (EC 2.7.1.100; 5-METHYLTHIORIBOSE-KINASE-RXN)
   enzyme: MTR kinase, encoded by Thecc.02G109200, Thecc.02G109600

Genes (20): Thecc.05G328200, Thecc.01G322800, Thecc.05G068700, Thecc.04G311300, Thecc.09G155500, Thecc.04G271800, Thecc.04G145800, Thecc.02G316900, Thecc.10G102900, Thecc.02G244600, Thecc.03G009100, Thecc.05G118200, Thecc.04G007300, Thecc.03G008800, Thecc.02G068100, Thecc.10G093800, Thecc.05G215200, Thecc.09G106200, Thecc.02G109200, Thecc.02G109600
